Organism: Corvus moneduloides. Proteins placed by automatic annotation (unreviewed entries).

Member: non-specific serine/threonine protein kinase (EC 2.7.11.1). Genes: DCAF1 (A0A8C3EWH0)
  L-threonyl-[protein] + ATP = O-phospho-L-threonyl-[protein] + ADP + H(+) [RHEA:46608]
  L-seryl-[protein] + ATP = O-phospho-L-seryl-[protein] + ADP + H(+) [RHEA:17989]
Other members. Genes: KLHL15 (A0A851W0K6), MARCHF4 (A0A851W0U1), ASB7 (A0A851W4E8), SOCS1 (A0A851W5X5), SPSB4 (A0A851W6V6), RNF182 (A0A851W9J3), MIB1 (A0A851WBK8), SIAH3 (A0A851WIC5), SOCS4 (A0A851WKQ6), RNF152 (A0A851WM17), KCTD21 (A0A851WM75), FBXO25 (A0A851WW19), RNF2 (A0A851WX99), UHRF2 (A0A851WXT8), RNF185 (A0A851WZ78), SPSB1 (A0A851X093), HECTD1 (A0A851X0J1), FBXO43 (A0A851X2E4), FBXO32 (A0A851X4U3), RNF20 (A0A8C3D2A0), NEDD4L (A0A8C3D418), TTC3 (A0A8C3D477), TRAF6 (A0A8C3D480), SH3RF1 (A0A8C3D4J1), NEDD4 (A0A8C3D7G6), UBR3 (A0A8C3D8Y5), KLHL22 (A0A8C3D980), WWP1 (A0A8C3DA38), ASB11 (A0A8C3DA93), PRPF19 (A0A8C3DB93), RNF114 (A0A8C3DBP5), SPSB3 (A0A8C3DBW6), ASB2 (A0A8C3DC94), HECW1 (A0A8C3DDD5), ENSCMUG00000003609.2 (A0A8C3DDL1), NEURL2 (A0A8C3DDQ6), ASB9 (A0A8C3DDU4), DTX4 (A0A8C3DF09), SMURF1 (A0A8C3DG51), RNF168 (A0A8C3DGJ7), DTX3L (A0A8C3DGN4), UBR1 (A0A8C3DGZ1), DDB1 (A0A8C3DI40), KEAP1 (A0A8C3DJ85), UBAC1 (A0A8C3DK94), ENSCMUG00000005339.2 (A0A8C3DKA1), DCAF13 (A0A8C3DLX3), PRKN (A0A8C3DPF7), ENSCMUG00000005949.2 (A0A8C3DQT7), FBXL5 (A0A8C3DSA7), RNF8 (A0A8C3DSI6), SIAH1 (A0A8C3DTU3), CBLB (A0A8C3DTX0), LTN1 (A0A8C3DU07), ASB1 (A0A8C3DUB3), RNF166 (A0A8C3DUS5), FBXO31 (A0A8C3DVF7), DTX2 (A0A8C3DVL1), WWP2 (A0A8C3DVL6), CHFR (A0A8C3DWG8), ASB5 (A0A8C3DWM5), UBE4B (A0A8C3DX38), RAD18 (A0A8C3DXF1), CBLL1 (A0A8C3DZU5), ENSCMUG00000008666.2 (A0A8C3E0J3), KLHL3 (A0A8C3E2C0), KLHL36 (A0A8C3E340), CUL2 (A0A8C3E5E5), ANAPC4 (A0A8C3E5M2), MIB2 (A0A8C3E5R3), SYVN1 (A0A8C3E6Y8), ASB4 (A0A8C3E724), SMURF2 (A0A8C3E834), PPP2CA (A0A8C3E969), UHRF1 (A0A8C3EA82), KLHL25 (A0A8C3EC05), RNF146 (A0A8C3ED31), KLHL20 (A0A8C3EFX7), ASB3 (A0A8C3EHK2), UBA6 (A0A8C3EHN5), ENSCMUG00000014086.2 (A0A8C3EK59), WSB2 (A0A8C3EL02), MKRN1 (A0A8C3EL32), UBE4A (A0A8C3ELV1), CUL4B (A0A8C3EMK7), CRADD (A0A8C3EML4), UBR2 (A0A8C3EPW0), HECW2 (A0A8C3EQ47), ITCH (A0A8C3EQV4), ASB10 (A0A8C3EST2), MARCHF11 (A0A8C3ETL1), HERC2 (A0A8C3EVG6), CISH (A0A8C3EVJ9), RNF43 (A0A8C3EVW1), ENSCMUG00000015561.2 (A0A8C3EWH6), ANAPC2 (A0A8C3GRG0), ASB16 (A0A8C3GS79), MYLIP (A0A8C3GUY1), CUL4A (A0A8C3GWH1), CUL3 (A0A8C3GWH5), SH3RF3 (A0A8C3GX25), LOC116449195 (A0A8C3GXH1), WSB1 (A0A8C3GXY3), CUL5 (A0A8C3H126), RNF138 (A0A8C3H1I9), DTX1 (A0A8C3H2D2), CRBN (A0A8C3H4A3), UBE3A (A0A8C3H4Q7), SOCS5 (A0A8U7M6S6), TIPARP (A0A8U7MJW3), SIAH2 (A0A8U7MLS5), FBXO5 (A0A8U7MT32), SOCS3 (A0A8U7NIX3), ANAPC5 (A0A8U7P4M5)

Pathway: protein ubiquitination (protein modification) in Corvus moneduloides.
